Pathway: Limonene and pinene degradation - Mycolicibacterium alvei
KEGG pathway malv00903
Organism: Mycolicibacterium alvei (Prokaryotes > Bacteria > Actinomycetota > Mycolicibacterium)
Projected from a reference pathway through KEGG orthologs, so not all of it need apply to this organism.
Only part of this genome's gene assignments is listed here.
Class: Metabolism > Metabolism of terpenoids and polyketides

## Reactions
  (3S,6R)-6-Isopropenyl-3-methyl-2-oxo-oxepanone => (5R)-6-Hydroxy-5-isopropenyl-2-methylhexanoate. (3S,6R)-6-Isopropenyl-3-methyl-2-oxo-oxepanone + H2O <=> (5R)-6-Hydroxy-5-isopropenyl-2-methylhexanoate (R06391, EC 3.1.1.83). Catalysed by epsilon-lactone hydrolase: MALV_17030, MALV_40500, MALV_46250.
  (4R,7R)-4-Isopropenyl-7-methyl-2-oxo-oxepanone => (3R)-6-Hydroxy-3-isopropenyl-heptanoate. (4R,7R)-4-Isopropenyl-7-methyl-2-oxo-oxepanone + H2O <=> (3R)-6-Hydroxy-3-isopropenyl-heptanoate (R06390, EC 3.1.1.83). Catalysed by epsilon-lactone hydrolase: MALV_17030, MALV_40500, MALV_46250.
  Perillyl aldehyde => Perillic acid. Perillyl aldehyde + H2O + NAD+ <=> Perillic acid + NADH + H+ (R06366, EC 1.2.1.3). Catalysed by aldehyde dehydrogenase (NAD+): MALV_14610, MALV_16030, MALV_16870, MALV_21150, MALV_21990, MALV_29400, MALV_32880, MALV_33030, MALV_35650, MALV_43600, MALV_53310, MALV_53440.
  (3S,6S)-6-Isopropenyl-3-methyl-2-oxo-oxepanone => (5S)-6-Hydroxy-5-isopropenyl-2-methylhexanoate. (3S,6S)-6-Isopropenyl-3-methyl-2-oxo-oxepanone + H2O <=> (5S)-6-Hydroxy-5-isopropenyl-2-methylhexanoate (R06393, EC 3.1.1.83). Catalysed by epsilon-lactone hydrolase: MALV_17030, MALV_40500, MALV_46250.
  (4S,7R)-4-Isopropenyl-7-methyl-2-oxo-oxepanone => (3S)-6-Hydroxy-3-isopropenyl-heptanoate. (4S,7R)-4-Isopropenyl-7-methyl-2-oxo-oxepanone + H2O <=> (3S)-6-Hydroxy-3-isopropenyl-heptanoate (R06392, EC 3.1.1.83). Catalysed by epsilon-lactone hydrolase: MALV_17030, MALV_40500, MALV_46250.
  (R)-Limonene => Limonene-1,2-epoxide. (R)-Limonene + NADH + Oxygen + H+ <=> Limonene-1,2-epoxide + NAD+ + H2O (R06398, EC 1.14.13.107). Catalysed by limonene 1,2-monooxygenase: MALV_17840, MALV_41540.
  Limonene-1,2-epoxide => Limonene-1,2-diol. Limonene-1,2-epoxide + H2O <=> Limonene-1,2-diol (R05784, EC 3.3.2.8). Catalysed by limonene-1,2-epoxide hydrolase: MALV_13010, MALV_52890.
  (S)-Limonene => (4S)-Limonene-1,2-epoxide. (S)-Limonene + NADH + H+ + Oxygen <=> (4S)-Limonene-1,2-epoxide + NAD+ + H2O (R09385, EC 1.14.13.107). Catalysed by limonene 1,2-monooxygenase: MALV_17840, MALV_41540.
  (4S)-Limonene-1,2-epoxide => (1R,2R,4S)-Limonene-1,2-diol. (4S)-Limonene-1,2-epoxide + H2O <=> (1R,2R,4S)-Limonene-1,2-diol (R09387, EC 3.3.2.8). Catalysed by limonene-1,2-epoxide hydrolase: MALV_13010, MALV_52890.
  (S)-Limonene => (4S)-Limonene-1,2-epoxide. (S)-Limonene + NADPH + Oxygen + H+ <=> (4S)-Limonene-1,2-epoxide + NADP+ + H2O (R09389, EC 1.14.13.107). Catalysed by limonene 1,2-monooxygenase: MALV_17840, MALV_41540.
  (R)-Limonene => Limonene-1,2-epoxide. (R)-Limonene + NADPH + Oxygen + H+ <=> Limonene-1,2-epoxide + NADP+ + H2O (R09393, EC 1.14.13.107). Catalysed by limonene 1,2-monooxygenase: MALV_17840, MALV_41540.
